D-ribose degradation in Penicillium decumbens

Class: Carbohydrate metabolism. Proteins placed by automatic annotation (unreviewed entries).

Sub-pathway: D-ribose 5-phosphate from beta-D-ribopyranose
Step 2 of 2: ribokinase (EC 2.7.1.15). Genes: PENDEC_c035G04186 (A0A1V6NVC4)
  D-ribose + ATP = D-ribose 5-phosphate + ADP + H(+) [RHEA:13697]
